Organism: Lotus japonicus
Source: MapMan bin assignment (MapMan store resource 543)

Genes assigned to this bin (1):
- rpoC2 (RNA polymerase beta'' chain)

MapMan bin: RNA biosynthesis > organelle machinery > RNA polymerase activities > plastid-encoded RNA polymerase (PEP) complex > core components > core component RpoC2
Identifier: 15.6.1.2.1.4
Parent bin: RNA biosynthesis > organelle machinery > RNA polymerase activities > plastid-encoded RNA polymerase (PEP) complex > core components
